Organism: Salibacterium salarium. Proteins placed by automatic annotation (unreviewed entries).

Member: aldose 1-epimerase (EC 5.1.3.3). Genes: D7Z54_01030 (A0A3R9PAS1), D7Z54_09825 (A0A428N550)
  alpha-D-glucose = beta-D-glucose [RHEA:10264]

Pathway: hexose metabolism (carbohydrate metabolism) in Salibacterium salarium.
